Organism: Calderihabitans maritimus. Proteins placed by automatic annotation (unreviewed entries).

Other members. Genes: KKC1_31150 (A0A1Z5HXF9)

Pathway: cell wall polysaccharide biosynthesis (cell wall biogenesis) in Calderihabitans maritimus.
